# Base excision repair - Candidatus Planktophila lacus
KEGG pathway plan03410
Organism: Candidatus Planktophila lacus (Prokaryotes > Bacteria > Actinomycetota > Planktophila)
The steps and any description are KEGG's general ones. This genome's genes are matched to them by orthology.
Class: Genetic Information Processing > Replication and repair

Base excision repair (BER) is the predominant DNA damage repair pathway for the processing of small base lesions, derived from oxidation and alkylation damages. BER is normally defined as DNA repair initiated by lesion-specific DNA glycosylases and completed by either of the two sub-pathways: short-patch BER where only one nucleotide is replaced and long-patch BER where 2-13 nucleotides are replaced. Each sub-pathway of BER relies on the formation of protein complexes that assemble at the site of the DNA lesion and facilitate repair in a coordinated fashion. This process of complex formation appears to provide an increase in specificity and efficiency to the BER pathway, thereby facilitating the maintenance of genome integrity by preventing the accumulation of highly toxic repair intermediates.

Genes
* A1s21148_06870: endonuclease III [K10773; EC 3.2.2.-, 4.2.99.18]
* A1s21148_03670: uracil-DNA glycosylase [K03648; EC 3.2.2.27]
* A1s21148_05200: formamidopyrimidine-DNA glycosylase [K10563; EC 3.2.2.23, 4.2.99.18]
* A1s21148_00850: uracil-DNA glycosylase [K21929; EC 3.2.2.27]
* A1s21148_02805: deoxyribonuclease IV [K01151; EC 3.1.21.2]
* A1s21148_02180: DNA ligase (NAD+) [K01972; EC 6.5.1.2]
